MapMan bin: Lipid metabolism > fatty acid biosynthesis > citrate shuttle > MPC pyruvate carrier complex > component MPC2
Species: Oryza alta
Database: MapMan bin assignment (PLAZA 5.0)
Identifier: 5.1.1.5.2
Parent bin: Lipid metabolism > fatty acid biosynthesis > citrate shuttle > MPC pyruvate carrier complex

Genes assigned to this bin (7):
- GWHGAZTO043614
- GWHGAZTO044499
- GWHGAZTO048080
- GWHGAZTO061918
- GWHGAZTO091149
- GWHGAZTO091991
- GWHGAZTO094652
